Cysteine and methionine metabolism in unclassified Muribaculaceae (metagenomic species pangenome msp_1178)
Subsystem of Gut microbiome atlas model msp_1178, a genome-scale metabolic model of unclassified Muribaculaceae (metagenomic species pangenome msp_1178). It holds 14 reactions.
The model file names no subsystems; reactions are grouped by the subsystem or pathway that their identifiers have in BiGG, VMH, KEGG or MetaCyc, so a group may be only a fragment of its pathway.

1. serine O-acetyltransferase, EC 2.3.1.30
   Acetyl-CoA + L-Serine → CoA + O-Acetyl-L-serine  (cytosol)

2. L-Cysteine L-homocysteine-lyase (deaminating), EC 4.1.99.1, 4.4.1.1, 4.4.1.8
   H2O + L-Cysteine → NH3 + Pyruvate + H2S  (cytosol)

3. L-Cystine Lysteine-lyase (deaminating), EC 4.4.1.1, 4.4.1.8
   H2O + L-Cystine ⇌ NH3 + Pyruvate + Thiocysteine  (cytosol)

4. L-Cysteine:oxygen oxidoreductase, EC 1.13.11.20
   O2 + L-Cysteine → H+ + 3-Sulfinoalanine  (cytosol)

5. 5-Methyltetrahydrofolate:L-homocysteine S-methyltransferase, EC 2.1.1.13, 2.1.1.14
   5-Methyltetrahydrofolate + Homocysteine → L-Methionine + Tetrahydrofolate  (cytosol)

6. ATP:L-methione S-adenosyltransferase, EC 2.5.1.6
   H2O + ATP + L-Methionine ⇌ Phosphate + PPi + S-Adenosyl-L-methionine  (cytosol)

7. S-Adenosyl-L-methionine:DNA (cytosine-5-)-methyltransferase, EC 2.1.1.37
   S-Adenosyl-L-methionine + DNA cytosine → S-Adenosyl-homocysteine + H+ + DNA 5-methylcytosine  (cytosol)

8. S-Adenosyl-L-homocysteine homocysteinylribohydrolase, EC 3.2.2.9
   H2O + S-Adenosyl-homocysteine ⇌ Adenine + S-Ribosylhomocysteine  (cytosol)

9. Methylthioadenosine methylthioribohydrolase, EC 3.2.2.16, 3.2.2.9
   H2O + 5-Methylthioadenosine ⇌ Adenine + 5-Methylthio-D-ribose  (cytosol)

10. Acetyl-CoA:L-homoserine O-acetyltransferase, EC 2.3.1.31
   Acetyl-CoA + L-Homoserine → CoA + O-Acetyl-L-homoserine  (cytosol)

11. L-cysteate bisulfite-lyase (deaminating), EC 4.4.1.25
   H2O + L-Cysteate → NH3 + Pyruvate + Sulfite  (cytosol)

12. L-Cysteine:2-oxoglutarate aminotransferase, EC 2.6.1.3, 2.6.1.1
   2-Oxoglutarate + L-Cysteine ⇌ L-Glutamate + Mercaptopyruvate  (cytosol)

13. L-Cysteate:2-oxoglutarate aminotransferase, EC 2.6.1.1
   2-Oxoglutarate + L-Cysteate ⇌ L-Glutamate + 3-Sulfopyruvate  (cytosol)

14. 3-Sulfino-L-alanine:2-oxoglutarate aminotransferase, EC 2.6.1.1
   L-Glutamate + 3-Sulfinopyruvate → 2-Oxoglutarate + 3-Sulfinoalanine  (cytosol)